UDP-alpha-D-xylose biosynthesis in Alligator mississippiensis

Class: Nucleotide-sugar biosynthesis. Proteins placed by automatic annotation (unreviewed entries).

Sub-pathway: UDP-alpha-D-xylose from UDP-alpha-D-glucuronate
Step 1 of 1: UDP-glucuronate decarboxylase (EC 4.1.1.35). Genes: UXS1 (Y1Q_0006203, A0A151NX72)
  UDP-alpha-D-glucuronate + H(+) = UDP-alpha-D-xylose + CO2 [RHEA:23916]
